L-isoleucine biosynthesis in Gigaspora margarita

Class: Amino-acid biosynthesis. Proteins placed by automatic annotation (unreviewed entries).

Sub-pathway: 2-oxobutanoate from L-threonine
Step 1 of 1: threonine ammonia-lyase (EC 4.3.1.19). Genes: F8M41_010866 (A0A8H3X137)
  L-threonine = 2-oxobutanoate + NH4(+) [RHEA:22108]

Sub-pathway: L-isoleucine from 2-oxobutanoate
Step 1 of 4: acetolactate synthase (EC 2.2.1.6). Genes: F8M41_022346 (A0A8H4AF53)
  2 pyruvate + H(+) = (2S)-2-acetolactate + CO2 [RHEA:25249]
Step 3 of 4: dihydroxy-acid dehydratase (EC 4.2.1.9). Genes: F8M41_024160 (A0A8H4AC82)
  (2R,3R)-2,3-dihydroxy-3-methylpentanoate = (S)-3-methyl-2-oxopentanoate + H2O [RHEA:27694]
  (2R)-2,3-dihydroxy-3-methylbutanoate = 3-methyl-2-oxobutanoate + H2O [RHEA:24809]

Not placed at a step:
Other members. Genes: F8M41_001776 (A0A8H3XDW9), F8M41_016704 (A0A8H4AP56), F8M41_020189 (A0A8H4EJW8)
